Clusters of the STRING functional association network
Organism: Paenibacillus glucanolyticus

MetI-like superfamily, and Carbohydrate transport: ANA78546.1, ANA78549.1, ANA78550.1, ANA82688.1, ANA82689.1, ANA82690.1
Tryptophan metabolic process: trpD, trpC, trpF, trpB, trpA
Bacterial extracellular solute-binding protein, and MetI-like superfamily: ANA80011.1, ANA80012.1, ANA80013.1, ANA81537.1, ANA81538.1, ANA81539.1
Bacterial extracellular solute-binding protein, and MetI-like superfamily: ANA81216.1, ANA81217.1, ANA81218.1, ANA81223.1, ANA81224.1, ANA81225.1
Bacterial extracellular solute-binding protein, and MetI-like superfamily: ANA80649.1, ANA80650.1, ANA83401.1, ANA80879.1, ANA80880.1, ANA80881.1
Mixed, incl. CdaR, GGDEF-like domain, and Histidine kinase: ANA79985.1, ANA79986.1, ANA79987.1, ANA79988.1, ANA79989.1
MetI-like superfamily, and Carbohydrate transport: ANA80938.1, ANA83415.1, ANA80939.1, ANA80943.1, ANA80944.1, ANA80945.1
Mixed, incl. Tautomerase enzyme, and Glycosyl Hydrolase Family 88: ANA82702.1, ANA82703.1, ANA82704.1, ANA82705.1, ANA82706.1
Tetrahydrofolate biosynthetic process, and tRNA-dihydrouridine synthase: ANA80247.1, ANA80249.1, ANA80250.1, ANA80251.1, ANA80252.1, ANA80253.1, ANA80254.1, folE
Cache domain, and Bacterial extracellular solute-binding protein: ANA81545.1, ANA81546.1, ANA81547.1, ANA81548.1, ANA81549.1
Mixed, incl. ABC-type maltose transporter activity, and Bacterial extracellular solute-binding protein: A3958_12155, ANA83402.1, ANA80677.1, ANA80678.1, ANA80679.1
Mixed, incl. Molybdenum ion binding, and Glycosyl hydrolase 36, catalytic domain: ANA79849.1, ANA79850.1, ANA79851.1, ANA79852.1, ANA79853.1, ANA79854.1, ANA79855.1, ANA79856.1, ANA79857.1, ANA79858.1
Mixed, incl. Glycosyl hydrolase 36, catalytic domain, and Fibronectin type III-like domain: ANA79851.1, ANA79852.1, ANA79855.1, ANA79856.1, ANA79857.1
Mixed, incl. ATPase, BadF/BadG/BcrA/BcrD type, and Peptidoglycan turnover: ANA78989.1, ANA78990.1, anmK, ANA79549.1, ANA79550.1, ANA79551.1, ANA79552.1, ANA79553.1, ANA79554.1, ANA79555.1, ANA79556.1, murQ, ANA79994.1, ANA79995.1, ANA80780.1, ANA80993.1, ANA81355.1, ANA81919.1, ANA82976.1
Mixed, incl. Peptidoglycan turnover, and SIS domain: anmK, ANA79549.1, ANA79550.1, ANA79551.1, ANA79552.1, ANA79553.1, ANA79554.1, ANA79555.1, ANA79556.1, murQ, ANA80780.1, ANA80993.1, ANA81919.1, ANA82976.1
Mixed, incl. MalK, OB fold domain, and ABC-type maltose transporter activity: ANA79550.1, ANA79551.1, ANA79552.1, ANA79553.1, ANA79554.1
Peptidoglycan turnover, and Glycoside hydrolase, family 3, N-terminal: ANA79549.1, ANA80780.1, ANA80993.1, ANA81919.1, ANA82976.1
Glycoside hydrolase, family 4, conserved site, and ATPase, BadF/BadG/BcrA/BcrD type: ANA78989.1, ANA78990.1, ANA79994.1, ANA79995.1, ANA81355.1
Histidine kinase, and Transcription regulator HTH, AraC- type: ANA78478.1, ANA78479.1, ANA78547.1, ANA78548.1, ANA78777.1, ANA78778.1, ANA83300.1, ANA79044.1, ANA79045.1, ANA83343.1, ANA79525.1, ANA79526.1, ANA79532.1, ANA79533.1, ANA79612.1, ANA79613.1, ANA79859.1, ANA79860.1, ANA79970.1, ANA79971.1, ANA80351.1, ANA80577.1, ANA80578.1, ANA80589.1, ANA80600.1, ANA80601.1, ANA80651.1, ANA80652.1, ANA80782.1, ANA80783.1, ANA80821.1, ANA80822.1, ANA80878.1, ANA83413.1, ANA80936.1, ANA80937.1, ANA80940.1, ANA80941.1, ANA80942.1, ANA80960.1, ANA80962.1, ANA81151.1, ANA81152.1, ANA81358.1, ANA81359.1, ANA81371.1, ANA81372.1, ANA81373.1, ANA81534.1, ANA81535.1, ANA81867.1, ANA81868.1, A3958_23200, ANA83535.1, ANA82716.1, ANA82766.1, ANA82767.1, ANA82768.1, ANA82881.1, ANA82882.1
Histidine kinase, and Transcription regulator HTH, AraC- type: ANA78478.1, ANA78479.1, ANA78547.1, ANA78548.1, ANA79044.1, ANA79045.1, ANA83343.1, ANA79525.1, ANA79526.1, ANA79532.1, ANA79533.1, ANA79612.1, ANA79613.1, ANA79859.1, ANA79860.1, ANA80577.1, ANA80578.1, ANA80589.1, ANA80600.1, ANA80601.1, ANA80651.1, ANA80652.1, ANA80782.1, ANA80783.1, ANA80821.1, ANA80822.1, ANA80878.1, ANA83413.1, ANA80936.1, ANA80937.1, ANA80940.1, ANA80941.1, ANA80942.1, ANA80960.1, ANA80962.1, ANA81151.1, ANA81152.1, ANA81358.1, ANA81359.1, ANA81371.1, ANA81372.1, ANA81373.1, ANA81534.1, ANA81535.1, ANA81867.1, ANA81868.1, A3958_23200, ANA83535.1, ANA82716.1, ANA82881.1, ANA82882.1
Histidine kinase, and Transcription regulator HTH, AraC- type: ANA78478.1, ANA78479.1, ANA78547.1, ANA78548.1, ANA79044.1, ANA79045.1, ANA79532.1, ANA79533.1, ANA79612.1, ANA79613.1, ANA79859.1, ANA79860.1, ANA80577.1, ANA80578.1, ANA80589.1, ANA80600.1, ANA80601.1, ANA80651.1, ANA80652.1, ANA80782.1, ANA80783.1, ANA80821.1, ANA80822.1, ANA80878.1, ANA83413.1, ANA80936.1, ANA80937.1, ANA80940.1, ANA80941.1, ANA80942.1, ANA80960.1, ANA80962.1, ANA81151.1, ANA81152.1, ANA81358.1, ANA81359.1, ANA81534.1, ANA81535.1, ANA81867.1, ANA81868.1, A3958_23200, ANA83535.1, ANA82716.1, ANA82881.1, ANA82882.1
Histidine kinase, and Transcription regulator HTH, AraC- type: ANA78478.1, ANA78479.1, ANA78547.1, ANA78548.1, ANA79044.1, ANA79045.1, ANA79532.1, ANA79533.1, ANA79612.1, ANA79613.1, ANA79859.1, ANA79860.1, ANA80577.1, ANA80578.1, ANA80589.1, ANA80600.1, ANA80601.1, ANA80651.1, ANA80652.1, ANA80782.1, ANA80783.1, ANA80878.1, ANA83413.1, ANA80936.1, ANA80937.1, ANA80940.1, ANA80941.1, ANA80942.1, ANA81358.1, ANA81359.1, ANA81534.1, ANA81535.1, ANA81867.1, ANA81868.1, A3958_23200, ANA83535.1, ANA82716.1, ANA82881.1, ANA82882.1
Histidine kinase, and CdaR, GGDEF-like domain: ANA78478.1, ANA78479.1, ANA78547.1, ANA78548.1, ANA79044.1, ANA79045.1, ANA79532.1, ANA79533.1, ANA79612.1, ANA79613.1, ANA79859.1, ANA79860.1, ANA80577.1, ANA80578.1, ANA80651.1, ANA80652.1, ANA80878.1, ANA83413.1, ANA80936.1, ANA80937.1, ANA80940.1, ANA80941.1, ANA80942.1, ANA81358.1, ANA81359.1, ANA81534.1, ANA81535.1, ANA81867.1, ANA81868.1, A3958_23200, ANA83535.1, ANA82716.1, ANA82881.1, ANA82882.1
Histidine kinase, and HTH domain AraC-type, conserved site: ANA78478.1, ANA78479.1, ANA78547.1, ANA78548.1, ANA79532.1, ANA79533.1, ANA79612.1, ANA79613.1, ANA79859.1, ANA79860.1, ANA80577.1, ANA80578.1, ANA80651.1, ANA80652.1, ANA80878.1, ANA83413.1, ANA80936.1, ANA80937.1, ANA80940.1, ANA80941.1, ANA80942.1, ANA81358.1, ANA81359.1, ANA81867.1, ANA81868.1, A3958_23200
Histidine kinase, and Transcription regulator HTH, AraC- type: ANA78547.1, ANA78548.1, ANA79532.1, ANA79533.1, ANA79612.1, ANA79613.1, ANA80577.1, ANA80578.1, ANA80651.1, ANA80652.1, ANA80878.1, ANA83413.1, ANA81358.1, ANA81359.1, A3958_23200
Histidine kinase, and CdaR, GGDEF-like domain: ANA79532.1, ANA79533.1, ANA80577.1, ANA80578.1, ANA80651.1, ANA80652.1, ANA80878.1, ANA83413.1
Double Cache domain 1, and DNA binding HTH domain, AraC-type: ANA80936.1, ANA80937.1, ANA80940.1, ANA80941.1, ANA80942.1
Histidine biosynthetic process, and Inorganic diphosphatase activity: ANA79355.1, ANA80309.1, hprK, lgt, ANA80313.1, ANA80314.1, hisZ, hisG, hisD, hisB, hisH, hisA, hisF, hisI, ANA80324.1, hisC, ANA82946.1
Transcription regulator HTH, AraC- type, and Histidine kinase: ANA80589.1, ANA80600.1, ANA80601.1, ANA80782.1, ANA80783.1
Histidine biosynthesis: hisZ, hisG, hisD, hisB, hisH, hisA, hisF, hisI, ANA80324.1, hisC
Histidine biosynthesis protein, and Imidazoleglycerol-phosphate synthase activity: hisD, hisB, hisH, hisA, hisF
LytTr DNA-binding domain, and 5TMR of 5TMR-LYT: ANA79970.1, ANA79971.1, ANA80351.1, ANA82766.1, ANA82767.1, ANA82768.1
Mixed, incl. Domain of unknown function DUF3502, and Alpha mannosidase, middle domain: ANA78595.1, ANA78597.1, ANA78598.1, ANA78867.1, ANA78868.1, ANA78869.1, ANA78870.1, ANA78871.1, ANA78872.1, ANA81728.1, ANA81729.1, ANA81730.1, ANA83464.1, ANA83465.1, ANA81731.1, ANA81732.1, ANA81733.1, ANA81734.1, ANA81735.1
Mixed, incl. Alpha mannosidase, middle domain, and Glycoside hydrolase, family 42: ANA81728.1, ANA81729.1, ANA81730.1, ANA83464.1, ANA83465.1, ANA81731.1, ANA81732.1, ANA81733.1, ANA81734.1, ANA81735.1
Alpha mannosidase, middle domain, and Glycoside hydrolase, family 42: ANA81731.1, ANA81732.1, ANA81733.1, ANA81734.1, ANA81735.1
Mixed, incl. Domain of unknown function DUF3502, and CdaR, GGDEF-like domain: ANA81728.1, ANA81729.1, ANA81730.1, ANA83464.1, ANA83465.1
Mixed, incl. Domain of unknown function DUF3502, and Histidine kinase: ANA78867.1, ANA78868.1, ANA78869.1, ANA78870.1, ANA78871.1, ANA78872.1
Mostly uncharacterized, incl. Chondroitin AC/alginate lyase, and Putative deacetylase LmbE-like domain superfamily: ANA80994.1, ANA80995.1, ANA80996.1, ANA80998.1, ANA80999.1, ANA81000.1, ANA81001.1, ANA81002.1, ANA81003.1, ANA81004.1, ANA81005.1
Mixed, incl. Double Cache domain 1, and Bacterial extracellular solute-binding protein: ANA80998.1, ANA80999.1, ANA81000.1, ANA81001.1, ANA81002.1
Transcription regulator HTH-like, and Helix_turn_helix, arabinose operon control protein: ANA78596.1, ANA78730.1, ANA78736.1, ANA78746.1, ANA78782.1, ANA78796.1, ANA78831.1, ANA78877.1, ANA78961.1, ANA78993.1, ANA78995.1, ANA79116.1, ANA79206.1, ANA79341.1, ANA79535.1, ANA79565.1, ANA79943.1, ANA79962.1, ANA79996.1, ANA80479.1, ANA83396.1, ANA80591.1, ANA80599.1, ANA80654.1, ANA80655.1, ANA80692.1, ANA80713.1, ANA80820.1, ANA81110.1, ANA81193.1, ANA81215.1, ANA81266.1, ANA81278.1, ANA81495.1, ANA81589.1, ANA81828.1, ANA81851.1, ANA81902.1, ANA82132.1, ANA82148.1, ANA82156.1, ANA82159.1, ANA82259.1, ANA83505.1, ANA82422.1, ANA82499.1, ANA82502.1, ANA82558.1, ANA82559.1, ANA82579.1, ANA82725.1, ANA82737.1, ANA82739.1, ANA82797.1, ANA82942.1, ANA83113.1
